Peptidoglycan biosynthesis in Sinimarinibacterium flocculans

Class: Cell wall biogenesis. Proteins placed by automatic annotation (unreviewed entries).

Member: D-alanine--D-alanine ligase (EC 6.3.2.4). Genes: ddl (C8D93_10396, A0A318EAH4)
  2 D-alanine + ATP = D-alanyl-D-alanine + ADP + phosphate + H(+) [RHEA:11224]
Member: UDP-N-acetylmuramate dehydrogenase (EC 1.3.1.98). Genes: murB (C8D93_10397, A0A318ED32)
  UDP-N-acetyl-alpha-D-muramate + NADP(+) = UDP-N-acetyl-3-O-(1-carboxyvinyl)-alpha-D-glucosamine + NADPH + H(+) [RHEA:12248]
Member: glutamate racemase (EC 5.1.1.3). Genes: murI (C8D93_104183, A0A318E992)
  L-glutamate = D-glutamate [RHEA:12813]
Member: UDP-N-acetylmuramoyl-L-alanine--D-glutamate ligase (EC 6.3.2.9). Genes: murD (C8D93_103101, A0A318EG54)
  UDP-N-acetyl-alpha-D-muramoyl-L-alanine + D-glutamate + ATP = UDP-N-acetyl-alpha-D-muramoyl-L-alanyl-D-glutamate + ADP + phosphate + H(+) [RHEA:16429]
Member: UDP-N-acetylglucosamine 1-carboxyvinyltransferase (EC 2.5.1.7). Genes: murA (C8D93_103116, A0A318EBR2)
  phosphoenolpyruvate + UDP-N-acetyl-alpha-D-glucosamine = UDP-N-acetyl-3-O-(1-carboxyvinyl)-alpha-D-glucosamine + phosphate [RHEA:18681]
Member: UDP-N-acetylmuramate--L-alanine ligase (EC 6.3.2.8). Genes: murC (C8D93_10398, A0A318EFG6)
  UDP-N-acetyl-alpha-D-muramate + L-alanine + ATP = UDP-N-acetyl-alpha-D-muramoyl-L-alanine + ADP + phosphate + H(+) [RHEA:23372]
Member: UDP-N-acetylmuramoyl-L-alanyl-D-glutamate--2,6-diaminopimelate ligase (EC 6.3.2.13). Genes: murE (C8D93_103104, A0A318EAM6)
  UDP-N-acetyl-alpha-D-muramoyl-L-alanyl-D-glutamate + meso-2,6-diaminopimelate + ATP = UDP-N-acetyl-alpha-D-muramoyl-L-alanyl-gamma-D-glutamyl-meso-2,6-diaminopimelate + ADP + phosphate + H(+) [RHEA:23676]
Member: peptidoglycan glycosyltransferase (EC 2.4.99.28). Genes: C8D93_11129 (A0A318E7X0), ftsW (C8D93_103100, A0A318EAC8), mtgA (C8D93_103353, A0A318EB23), C8D93_101128 (A0A318EE92), mrdB (C8D93_102191, A0A318EHT0), C8D93_101203 (A0A318EJU3)
  [GlcNAc-(1->4)-Mur2Ac(oyl-L-Ala-gamma-D-Glu-L-Lys-D-Ala-D-Ala)](n)-di-trans,octa-cis-undecaprenyl diphosphate + beta-D-GlcNAc-(1->4)-Mur2Ac(oyl-L-Ala-gamma-D-Glu-L-Lys-D-Ala-D-Ala)-di-trans,octa-cis-undecaprenyl diphosphate = [GlcNAc-(1->4)-Mur2Ac(oyl-L-Ala-gamma-D-Glu-L-Lys-D-Ala-D-Ala)](n+1)-di-trans,octa-cis-undecaprenyl diphosphate + di-trans,octa-cis-undecaprenyl diphosphate + H(+) [RHEA:23708]
Member: UDP-N-acetylmuramoyl-tripeptide--D-alanyl-D-alanine ligase (EC 6.3.2.10). Genes: murF (C8D93_103103, A0A318EJV0)
  D-alanyl-D-alanine + UDP-N-acetyl-alpha-D-muramoyl-L-alanyl-gamma-D-glutamyl-meso-2,6-diaminopimelate + ATP = UDP-N-acetyl-alpha-D-muramoyl-L-alanyl-gamma-D-glutamyl-meso-2,6-diaminopimeloyl-D-alanyl-D-alanine + ADP + phosphate + H(+) [RHEA:28374]
Member: phospho-N-acetylmuramoyl-pentapeptide-transferase (EC 2.7.8.13). Genes: mraY (C8D93_103102, A0A318EFK4)
  UDP-N-acetyl-alpha-D-muramoyl-L-alanyl-gamma-D-glutamyl-meso-2,6-diaminopimeloyl-D-alanyl-D-alanine + di-trans,octa-cis-undecaprenyl phosphate = di-trans,octa-cis-undecaprenyl diphospho-N-acetyl-alpha-D-muramoyl-L-alanyl-D-glutamyl-meso-2,6-diaminopimeloyl-D-alanyl-D-alanine + UMP [RHEA:28386]
Member: undecaprenyldiphospho-muramoylpentapeptide beta-N-acetylglucosaminyltransferase (EC 2.4.1.227). Genes: murG (C8D93_10399, A0A318EFM7)
  di-trans,octa-cis-undecaprenyl diphospho-N-acetyl-alpha-D-muramoyl-L-alanyl-D-glutamyl-meso-2,6-diaminopimeloyl-D-alanyl-D-alanine + UDP-N-acetyl-alpha-D-glucosamine = di-trans,octa-cis-undecaprenyl diphospho-[N-acetyl-alpha-D-glucosaminyl-(1->4)]-N-acetyl-alpha-D-muramoyl-L-alanyl-D-glutamyl-meso-2,6-diaminopimeloyl-D-alanyl-D-alanine + UDP + H(+) [RHEA:31227]
Other members. Genes: C8D93_1125 (A0A318E163), murJ (C8D93_104111, A0A318E924), ftsI (C8D93_103105, A0A318EBQ1), C8D93_1102 (A0A318EC48), C8D93_102194 (A0A318EE42), C8D93_101550 (A0A318EFC7), mrdA (C8D93_102190, A0A318EIC3)
